Pathway: RNA polymerase - Chitinophaga horti
KEGG pathway chor03020
Organism: Chitinophaga horti (Prokaryotes > Bacteria > Bacteroidota > Chitinophaga)
The steps and any description are KEGG's general ones. This genome's genes are matched to them by orthology.
Only part of this genome's gene assignments is listed here.
Class: Genetic Information Processing > Transcription

Genes:
* MKQ68_01155: DNA-directed RNA polymerase subunit alpha [K03040; EC 2.7.7.6]
* rpoB (MKQ68_01480): DNA-directed RNA polymerase subunit beta [K03043; EC 2.7.7.6]
* rpoC (MKQ68_01485): DNA-directed RNA polymerase subunit beta' [K03046; EC 2.7.7.6]
